# Cyanoamino acid metabolism - Corynebacterium hesseae
KEGG pathway ches00460
Organism: Corynebacterium hesseae (Prokaryotes > Bacteria > Actinomycetota > Corynebacterium)
Derived from the reference map by orthology, which does not show that the pathway is active here.
Only part of this genome's gene assignments is listed here.
Class: Metabolism > Metabolism of other amino acids

## Reactions
Glycine <=> L-Serine. 5,10-Methylenetetrahydrofolate + Glycine + H2O <=> Tetrahydrofolate + L-Serine (R00945, EC 2.1.2.1). Catalysed by glycine hydroxymethyltransferase: glyA (R3O64_04785).
